# Pyruvate metabolism - Akkermansia glycaniphila
KEGG pathway agl00620
Organism: Akkermansia glycaniphila (Prokaryotes > Bacteria > Verrucomicrobiota > Akkermansia)
Genes are placed on KEGG's reference pathway by orthology. The organism may not use every step.
Class: Metabolism > Carbohydrate metabolism

## Pyruvate oxidation, pyruvate => acetyl-CoA (module M00307, complete in this genome)
1. Pyruvate + Thiamin diphosphate => 2-(alpha-Hydroxyethyl)thiamine diphosphate. Reaction R00014. No gene is listed for this step.
2. 2-(alpha-Hydroxyethyl)thiamine diphosphate + Enzyme N6-(lipoyl)lysine => [Dihydrolipoyllysine-residue acetyltransferase] S-acetyldihydrolipoyllysine + Thiamin diphosphate. Reaction R03270. No gene is listed for this step.
3. [Dihydrolipoyllysine-residue acetyltransferase] S-acetyldihydrolipoyllysine <=> Acetyl-CoA + Enzyme N6-(dihydrolipoyl)lysine. Reaction R02569. No gene is listed for this step.
* Alternative to steps 1-3: Pyruvate => Acetyl-CoA. Pyruvate + CoA + NAD+ <=> Acetyl-CoA + CO2 + NADH + H+ (R00209, EC 1.2.1.104). Catalysed by dihydrolipoyl dehydrogenase: PYTT_2317. Alternatively: 2 Reduced ferredoxin + Acetyl-CoA + CO2 + 2 H+ <=> 2 Oxidized ferredoxin + Pyruvate + CoA (R01196, EC 1.2.7.1). Catalysed by pyruvate-ferredoxin/flavodoxin oxidoreductase: PYTT_1344. Alternatively: Pyruvate + CoA + Oxidized flavodoxin <=> Acetyl-CoA + CO2 + Reduced flavodoxin (R10866, EC 1.2.8.1). Catalysed by pyruvate-ferredoxin/flavodoxin oxidoreductase: PYTT_1344.
4. Enzyme N6-(dihydrolipoyl)lysine <=> Enzyme N6-(lipoyl)lysine. Enzyme N6-(dihydrolipoyl)lysine + NAD+ <=> Enzyme N6-(lipoyl)lysine + NADH + H+ (R07618, EC 1.8.1.4). Catalysed by dihydrolipoyl dehydrogenase: PYTT_2317.

## CAM (Crassulacean acid metabolism), light (module M00169, complete in this genome)
1. (S)-Malate <=> Pyruvate + CO2. (S)-Malate + NADP+ <=> Pyruvate + CO2 + NADPH + H+ (R00216, EC 1.1.1.40). Catalysed by malate dehydrogenase (oxaloacetate-decarboxylating)(NADP+): PYTT_1498.
2. Pyruvate <=> Phosphoenolpyruvate. ATP + Pyruvate + Orthophosphate <=> AMP + Phosphoenolpyruvate + Diphosphate (R00206, EC 2.7.9.1). Catalysed by pyruvate, orthophosphate dikinase: PYTT_1965.

## Further reactions
* Acetyl-CoA <=> Acetyl phosphate. Acetyl-CoA + Orthophosphate <=> CoA + Acetyl phosphate (R00230, EC 2.3.1.8). Catalysed by phosphate acetyltransferase: PYTT_1198.
* Oxaloacetate <=> (S)-Malate. (S)-Malate + NAD+ <=> Oxaloacetate + NADH + H+ (R00342, EC 1.1.1.37). Catalysed by malate dehydrogenase: PYTT_0984.
* Pyruvate => Acetate. Pyruvate + Ubiquinone + H2O <=> Acetate + Ubiquinol + CO2 (R03145, EC 1.2.5.1). Catalysed by pyruvate dehydrogenase (quinone): PYTT_2544.
* Acetyl-CoA => alpha-Isopropylmalate. alpha-Isopropylmalate + CoA <=> Acetyl-CoA + 3-Methyl-2-oxobutanoic acid + H2O (R01213, EC 2.3.3.13). Catalysed by 2-isopropylmalate synthase: PYTT_0689, PYTT_2364.
* Oxaloacetate <=> Phosphoenolpyruvate. GTP + Oxaloacetate <=> GDP + Phosphoenolpyruvate + CO2 (R00431, EC 4.1.1.32). Catalysed by phosphoenolpyruvate carboxykinase (GTP): PYTT_2049.
* Oxaloacetate <=> Phosphoenolpyruvate. ITP + Oxaloacetate <=> IDP + Phosphoenolpyruvate + CO2 (R00726, EC 4.1.1.32). Catalysed by phosphoenolpyruvate carboxykinase (GTP): PYTT_2049.
* Oxaloacetate => Pyruvate. Oxaloacetate + 2 Sodium cation <=> Pyruvate + CO2 + 2 Sodium cation (R12212, EC 7.2.4.2). Catalysed by carboxybiotin decarboxylase: PYTT_0610.
* (S)-Malate <=> Fumarate. (S)-Malate <=> Fumarate + H2O (R01082, EC 4.2.1.2). Catalysed by fumarate hydratase, class I: PYTT_0279.
* (R)-S-Lactoylglutathione => (R)-Lactate. (R)-S-Lactoylglutathione + H2O <=> Glutathione + (R)-Lactate (R01736, EC 3.1.2.6). Catalysed by hydroxyacylglutathione hydrolase: PYTT_1578, PYTT_2101.
* (R)-S-Lactoylglutathione <=> Methylglyoxal. (R)-S-Lactoylglutathione <=> Glutathione + Methylglyoxal (R02530, EC 4.4.1.5). Catalysed by lactoylglutathione lyase: PYTT_2533.

## Compounds on the reference map, across all species
Pyruvate; Acetyl-CoA; Acetate; Oxaloacetate; Succinate; Formate; Thiamin diphosphate; Phosphoenolpyruvate; Malonyl-CoA; Acetaldehyde; Fumarate; (S)-Malate; (S)-Lactate; Acetyl phosphate; (R)-Lactate; Acetoacetyl-CoA; (S)-Lactaldehyde; Ethanol; Methylglyoxal; (R)-Lactaldehyde; (R)-2-Hydroxybutane-1,2,4-tricarboxylate; (R)-2-Ethylmalate; alpha-Isopropylmalate; Acetylenedicarboxylate; (R)-S-Lactoylglutathione; 2-Hydroxyethylenedicarboxylate; 2-(alpha-Hydroxyethyl)thiamine diphosphate; Acetyl adenylate; 2-Propylmalate; Enzyme N6-(lipoyl)lysine; Enzyme N6-(dihydrolipoyl)lysine; [Dihydrolipoyllysine-residue acetyltransferase] S-acetyldihydrolipoyllysine

## Modules complete in this genome
* Pyruvate oxidation, pyruvate => acetyl-CoA (M00307)
* CAM (Crassulacean acid metabolism), light (M00169)

## Related pathways
* Glycolysis / Gluconeogenesis; Citrate cycle (TCA cycle); Fatty acid biosynthesis; Alanine, aspartate and glutamate metabolism; Glycine, serine and threonine metabolism; Valine, leucine and isoleucine biosynthesis; Lysine biosynthesis; Glyoxylate and dicarboxylate metabolism; Propanoate metabolism; Butanoate metabolism; Nicotinate and nicotinamide metabolism
